# Proteasome - Mycobacterium vicinigordonae
KEGG pathway mgor03050
Organism: Mycobacterium vicinigordonae (Prokaryotes > Bacteria > Actinomycetota > Mycobacterium)
Derived from the reference map by orthology, which does not show that the pathway is active here.
Class: Genetic Information Processing > Folding, sorting and degradation

## Genes
* arc (H0P51_16545): proteasome ATPase [K13527]
* prcA (H0P51_16520): proteasome subunit alpha [K03432; EC 3.4.25.1]
* prcB (H0P51_16525): proteasome subunit beta [K03433; EC 3.4.25.1]
